Pathway: Porphyrin metabolism - Rugositalea oryzae
KEGG pathway rhz00860
Organism: Rugositalea oryzae (Prokaryotes > Bacteria > Alphaproteobacteria > Rugositalea)
Projected from a reference pathway through KEGG orthologs, so not all of it need apply to this organism.
Class: Metabolism > Metabolism of cofactors and vitamins

Cobalamin biosynthesis, aerobic, uroporphyrinogen III => precorrin 2 => cobyrinate a,c-diamide (module M00925, complete in this genome)
(1) Uroporphyrinogen III => Precorrin 2. 2 S-Adenosyl-L-methionine + Uroporphyrinogen III <=> 2 S-Adenosyl-L-homocysteine + Precorrin 2 (R03194, EC 2.1.1.107). Catalysed by uroporphyrin-III C-methyltransferase / precorrin-2 dehydrogenase / sirohydrochlorin ferrochelatase: RHPLAN_31300, RHPLAN_53750; uroporphyrin-III C-methyltransferase: RHPLAN_54860.
(2) Precorrin 2 => Precorrin 3A. S-Adenosyl-L-methionine + Precorrin 2 <=> S-Adenosyl-L-homocysteine + Precorrin 3A + H+ (R03948, EC 2.1.1.130). Catalysed by precorrin-2/cobalt-factor-2 C20-methyltransferase: RHPLAN_54920.
(3) Precorrin 3A => Precorrin 3B. Precorrin 3A + Oxygen + NADH + H+ <=> Precorrin 3B + NAD+ + H2O (R05217, EC 1.14.13.83). Catalysed by precorrin-3B synthase: RHPLAN_54940.
(4) Precorrin 3B => Precorrin 4. S-Adenosyl-L-methionine + Precorrin 3B <=> S-Adenosyl-L-homocysteine + Precorrin 4 (R05180, EC 2.1.1.131). Catalysed by precorrin-3B C17-methyltransferase / cobalt-factor III methyltransferase: RHPLAN_54910.
(5) Precorrin 4 => Precorrin 5. S-Adenosyl-L-methionine + Precorrin 4 <=> S-Adenosyl-L-homocysteine + Precorrin 5 (R05181, EC 2.1.1.133). Catalysed by precorrin-4/cobalt-precorrin-4 C11-methyltransferase: RHPLAN_54870.
(6) Precorrin 5 => Precorrin 6X. Precorrin 6X + Acetate + S-Adenosyl-L-homocysteine <=> Precorrin 5 + S-Adenosyl-L-methionine + H2O (R05219, EC 2.1.1.152). Catalysed by precorrin-6A synthase: RHPLAN_54820.
(7) Precorrin 6X => Precorrin 6Y. Precorrin 6Y + NADP+ <=> Precorrin 6X + NADPH + H+ (R05150, EC 1.3.1.54). Catalysed by precorrin-6A/cobalt-precorrin-6A reductase: RHPLAN_54900.
(8) Precorrin 6Y => Precorrin 8X. 2 S-Adenosyl-L-methionine + Precorrin 6Y <=> 2 S-Adenosyl-L-homocysteine + Precorrin 8X + CO2 (R05149, EC 2.1.1.132). Catalysed by precorrin-6B C5,15-methyltransferase / cobalt-precorrin-6B C5,C15-methyltransferase: RHPLAN_54890.
(9) Precorrin 8X <=> Hydrogenobyrinate (R05177, EC 5.4.99.61). Catalysed by precorrin-8X/cobalt-precorrin-8 methylmutase: RHPLAN_54930.
(10) Hydrogenobyrinate => Hydrogenobyrinate a,c diamide. Hydrogenobyrinate + 2 L-Glutamine + 2 ATP + 2 H2O <=> Hydrogenobyrinate a,c diamide + 2 Orthophosphate + 2 L-Glutamate + 2 ADP (R05224, EC 6.3.5.9). Catalysed by cobyrinic acid a,c-diamide synthase: RHPLAN_54850.
(11) Hydrogenobyrinate a,c diamide => Cob(II)yrinate a,c diamide. Hydrogenobyrinate a,c diamide + Cobalt ion + ATP + H2O <=> Cob(II)yrinate a,c diamide + Orthophosphate + ADP + H+ (R05227, EC 6.6.1.2). Catalysed by cobaltochelatase CobN: RHPLAN_54950; cobaltochelatase CobS: RHPLAN_07560; cobaltochelatase CobT: RHPLAN_06170, RHPLAN_07570.

Cobalamin biosynthesis, anaerobic, uroporphyrinogen III => sirohydrochlorin => cobyrinate a,c-diamide (module M00924, partly present)
(1) Uroporphyrinogen III => Precorrin 2. Reaction R03194 (RHPLAN_31300, RHPLAN_53750, RHPLAN_54860), as in step 1 of module M00925.
(2) Precorrin 2 => Sirohydrochlorin. Precorrin 2 + NAD+ <=> Sirohydrochlorin + NADH + H+ (R03947, EC 1.3.1.76). Catalysed by uroporphyrin-III C-methyltransferase / precorrin-2 dehydrogenase / sirohydrochlorin ferrochelatase: RHPLAN_31300, RHPLAN_53750.
(3) Sirohydrochlorin => Cobalt-sirohydrochlorin. Reaction R05807. No gene is listed for this step.
(4) Cobalt-sirohydrochlorin => Cobalt-factor III. Cobalt-sirohydrochlorin + S-Adenosyl-L-methionine <=> Cobalt-factor III + S-Adenosyl-L-homocysteine (R05808, EC 2.1.1.151). Catalysed by precorrin-2/cobalt-factor-2 C20-methyltransferase: RHPLAN_54920.
(5) Cobalt-factor III => Cobalt-precorrin 4. S-Adenosyl-L-methionine + Cobalt-factor III + Reduced acceptor <=> S-Adenosyl-L-homocysteine + Cobalt-precorrin 4 + Acceptor (R11580, EC 2.1.1.272). Catalysed by precorrin-3B C17-methyltransferase / cobalt-factor III methyltransferase: RHPLAN_54910.
(6) Cobalt-precorrin 4 => Cobalt-precorrin 5A. Cobalt-precorrin 4 + S-Adenosyl-L-methionine <=> Cobalt-precorrin 5A + S-Adenosyl-L-homocysteine (R05810, EC 2.1.1.271). Catalysed by precorrin-4/cobalt-precorrin-4 C11-methyltransferase: RHPLAN_54870.
(7) Cobalt-precorrin 5A => Cobalt-precorrin 5B. Cobalt-precorrin 5A + H2O <=> Cobalt-precorrin 5B + Acetaldehyde (R07772, EC 3.7.1.12). Catalysed by cobalt-precorrin 5A hydrolase: RHPLAN_54880.
(8) Cobalt-precorrin 5B => Cobalt-precorrin 6. Reaction R07773. No gene is listed for this step.
(9) Cobalt-precorrin 6 => Cobalt-dihydro-precorrin 6. Cobalt-precorrin 6 + NADH + H+ <=> Cobalt-dihydro-precorrin 6 + NAD+ (R05812, EC 1.3.1.106). Catalysed by precorrin-6A/cobalt-precorrin-6A reductase: RHPLAN_54900.
(10) Cobalt-dihydro-precorrin 6 => Cobalt-precorrin 7. Cobalt-dihydro-precorrin 6 + S-Adenosyl-L-methionine <=> Cobalt-precorrin 7 + S-Adenosyl-L-homocysteine + CO2 (R07774, EC 2.1.1.196). Catalysed by precorrin-6B C5,15-methyltransferase / cobalt-precorrin-6B C5,C15-methyltransferase: RHPLAN_54890.
(11) Cobalt-precorrin 7 => Cobalt-precorrin 8. Cobalt-precorrin 7 + S-Adenosyl-L-methionine <=> Cobalt-precorrin 8 + S-Adenosyl-L-homocysteine (R07775, EC 2.1.1.289). Catalysed by precorrin-6B C5,15-methyltransferase / cobalt-precorrin-6B C5,C15-methyltransferase: RHPLAN_54890.
(12) Cobalt-precorrin 8 <=> Cobyrinate (R05814, EC 5.4.99.60). Catalysed by precorrin-8X/cobalt-precorrin-8 methylmutase: RHPLAN_54930.
(13) Cobyrinate => Cob(II)yrinate a,c diamide. Cobyrinate + 2 L-Glutamine + 2 ATP + 2 H2O <=> Cob(II)yrinate a,c diamide + 2 L-Glutamate + 2 ADP + 2 Orthophosphate (R05815, EC 6.3.5.11). Catalysed by cobyrinic acid a,c-diamide synthase: RHPLAN_54850.

Heme biosynthesis, plants and bacteria, glutamate => heme (module M00121, partly present)
(1) L-Glutamate => L-Glutamyl-tRNA(Glu). tRNA(Glu) + L-Glutamate + ATP <=> L-Glutamyl-tRNA(Glu) + Diphosphate + AMP (R05578, EC 6.1.1.17). Catalysed by glutamyl-tRNA synthetase: RHPLAN_39200.
(2) L-Glutamyl-tRNA(Glu) => (S)-4-Amino-5-oxopentanoate. Reaction R04109. No gene is listed for this step.
(3) (S)-4-Amino-5-oxopentanoate => 5-Aminolevulinate. 5-Aminolevulinate <=> (S)-4-Amino-5-oxopentanoate (R02272, EC 5.4.3.8). Catalysed by glutamate-1-semialdehyde 2,1-aminomutase: RHPLAN_13000.
(4) 5-Aminolevulinate => Porphobilinogen. 2 5-Aminolevulinate <=> Porphobilinogen + 2 H2O (R00036, EC 4.2.1.24). Catalysed by porphobilinogen synthase: RHPLAN_37090.
(5) Porphobilinogen => Hydroxymethylbilane. 4 Porphobilinogen + H2O <=> Hydroxymethylbilane + 4 Ammonia (R00084, EC 2.5.1.61). Catalysed by hydroxymethylbilane synthase: RHPLAN_01720.
(6) Hydroxymethylbilane => Uroporphyrinogen III. Hydroxymethylbilane <=> Uroporphyrinogen III + H2O (R03165, EC 4.2.1.75). Catalysed by uroporphyrinogen-III synthase: RHPLAN_01710.
(7) Uroporphyrinogen III => Coproporphyrinogen III. Uroporphyrinogen III <=> Coproporphyrinogen III + 4 CO2 (R03197, EC 4.1.1.37). Catalysed by uroporphyrinogen decarboxylase: RHPLAN_02450.
(8) Coproporphyrinogen III => Protoporphyrinogen IX. Coproporphyrinogen III + Oxygen <=> Protoporphyrinogen IX + 2 CO2 + 2 H2O (R03220, EC 1.3.3.3). Catalysed by coproporphyrinogen III oxidase: RHPLAN_24780.
(9) Protoporphyrinogen IX => Protoporphyrin. Protoporphyrinogen IX + 3 Acceptor <=> Protoporphyrin + 3 Reduced acceptor (R12605, EC 1.3.99.-). Catalysed by protoporphyrinogen IX oxidase: RHPLAN_02440.
(10) Protoporphyrin => Heme. Protoporphyrin + Fe2+ <=> Heme + 2 H+ (R00310, EC 4.98.1.1). Catalysed by protoporphyrin/coproporphyrin ferrochelatase: RHPLAN_16980.

Cobalamin biosynthesis, cobyrinate a,c-diamide => cobalamin (module M00122, partly present)
(1) Cob(II)yrinate a,c diamide => Adenosyl cobyrinate a,c diamide. 2 ATP + 2 Cob(II)yrinate a,c diamide + [Reduced NADPH---hemoprotein reductase] <=> 2 Triphosphate + 2 Adenosyl cobyrinate a,c diamide + [Oxidized NADPH---hemoprotein reductase] (R12184, EC 2.5.1.17). Catalysed by cob(I)alamin adenosyltransferase: RHPLAN_11860; cob(I)alamin adenosyltransferase: RHPLAN_54990.
(2) Adenosyl cobyrinate a,c diamide => Adenosyl cobyrinate hexaamide. Adenosyl cobyrinate a,c diamide + 4 L-Glutamine + 4 ATP + 4 H2O <=> Adenosyl cobyrinate hexaamide + 4 L-Glutamate + 4 Orthophosphate + 4 ADP (R05225, EC 6.3.5.10). Catalysed by adenosylcobyric acid synthase: RHPLAN_55000.
(3) Adenosyl cobyrinate hexaamide => Adenosyl cobinamide. ATP + Adenosyl cobyrinate hexaamide + (R)-1-Aminopropan-2-ol <=> ADP + Orthophosphate + Adenosyl cobinamide (R07302, EC 6.3.1.10). Catalysed by cobalamin biosynthesis protein CobC: RHPLAN_55020; adenosylcobinamide-phosphate synthase: RHPLAN_55010.
(4) Adenosyl cobinamide => Adenosyl cobinamide phosphate. Adenosyl cobinamide + ATP <=> Adenosyl cobinamide phosphate + ADP (R05221, EC 2.7.1.156). Catalysed by adenosylcobinamide kinase / adenosylcobinamide-phosphate guanylyltransferase: RHPLAN_54980. Alternatively: Adenosyl cobinamide + GTP <=> Adenosyl cobinamide phosphate + GDP (R06558, EC 2.7.1.156). Catalysed by adenosylcobinamide kinase / adenosylcobinamide-phosphate guanylyltransferase: RHPLAN_54980.
* Alternative to steps 3-4: Adenosyl cobyrinate hexaamide => Adenosyl cobinamide phosphate. Adenosyl cobyrinate hexaamide + D-1-Aminopropan-2-ol O-phosphate + ATP <=> Adenosyl cobinamide phosphate + ADP + Orthophosphate (R06529, EC 6.3.1.10). Catalysed by cobalamin biosynthesis protein CobC: RHPLAN_55020; adenosylcobinamide-phosphate synthase: RHPLAN_55010.
(5) Adenosyl cobinamide phosphate => Adenosine-GDP-cobinamide. Adenosyl cobinamide phosphate + GTP <=> Adenosine-GDP-cobinamide + Diphosphate (R05222, EC 2.7.7.62). Catalysed by adenosylcobinamide kinase / adenosylcobinamide-phosphate guanylyltransferase: RHPLAN_54980.
(6) New starting compound: Dimethylbenzimidazole => N1-(5-Phospho-alpha-D-ribosyl)-5,6-dimethylbenzimidazole. Nicotinate D-ribonucleotide + Dimethylbenzimidazole <=> Nicotinate + N1-(5-Phospho-alpha-D-ribosyl)-5,6-dimethylbenzimidazole + H+ (R04148, EC 2.4.2.21). Catalysed by nicotinate-nucleotide--dimethylbenzimidazole phosphoribosyltransferase: RHPLAN_54840.
(7) N1-(5-Phospho-alpha-D-ribosyl)-5,6-dimethylbenzimidazole => alpha-Ribazole. Reaction R04594. No gene is listed for this step.
(8) Adenosine-GDP-cobinamide + alpha-Ribazole => Cobamide coenzyme. Cobamide coenzyme + GMP <=> Adenosine-GDP-cobinamide + alpha-Ribazole (R05223, EC 2.7.8.26). Catalysed by adenosylcobinamide-GDP ribazoletransferase: RHPLAN_54830.

Further reactions
* Coproporphyrin III => Fe-coproporphyrin III. Fe-coproporphyrin III + 2 H+ <=> Coproporphyrin III + Fe2+ (R11329, EC 4.99.1.9). Catalysed by protoporphyrin/coproporphyrin ferrochelatase: RHPLAN_16980.
* Glycine => 5-Aminolevulinate. Succinyl-CoA + Glycine <=> 5-Aminolevulinate + CoA + CO2 (R00830, EC 2.3.1.37). Catalysed by 5-aminolevulinate synthase: RHPLAN_63520.
* Sirohydrochlorin => Siroheme. Siroheme + 2 H+ <=> Fe2+ + Sirohydrochlorin (R02864, EC 4.99.1.4). Catalysed by uroporphyrin-III C-methyltransferase / precorrin-2 dehydrogenase / sirohydrochlorin ferrochelatase: RHPLAN_31300, RHPLAN_53750.
* Cob(I)yrinate a,c diamide => Adenosyl cobyrinate a,c diamide. Cob(I)yrinate a,c diamide + ATP <=> Adenosyl cobyrinate a,c diamide + Triphosphate (R05220, EC 2.5.1.17). Catalysed by cob(I)alamin adenosyltransferase: RHPLAN_11860; cob(I)alamin adenosyltransferase: RHPLAN_54990.
* Uroporphyrinogen I => Coproporphyrinogen I. Uroporphyrinogen I <=> Coproporphyrinogen I + 4 CO2 (R04972, EC 4.1.1.37). Catalysed by uroporphyrinogen decarboxylase: RHPLAN_02450.
* 13(1)-Oxo-magnesium-protoporphyrin IX 13-monomethyl ester => Divinylprotochlorophyllide. 13(1)-Oxo-magnesium-protoporphyrin IX 13-monomethyl ester + S-Adenosyl-L-methionine <=> Divinylprotochlorophyllide + 5'-Deoxyadenosine + L-Methionine (R06270, EC 1.21.98.3). Catalysed by anaerobic magnesium-protoporphyrin IX monomethyl ester cyclase: RHPLAN_04470.
* 13(1)-Hydroxy-magnesium-protoporphyrin IX 13-monomethyl ester => 13(1)-Oxo-magnesium-protoporphyrin IX 13-monomethyl ester. 13(1)-Hydroxy-magnesium-protoporphyrin IX 13-monomethyl ester + S-Adenosyl-L-methionine <=> 13(1)-Oxo-magnesium-protoporphyrin IX 13-monomethyl ester + 5'-Deoxyadenosine + L-Methionine (R06269, EC 1.21.98.3). Catalysed by anaerobic magnesium-protoporphyrin IX monomethyl ester cyclase: RHPLAN_04470.
* Magnesium protoporphyrin monomethyl ester => 13(1)-Hydroxy-magnesium-protoporphyrin IX 13-monomethyl ester. Magnesium protoporphyrin monomethyl ester + S-Adenosyl-L-methionine + H2O <=> 13(1)-Hydroxy-magnesium-protoporphyrin IX 13-monomethyl ester + 5'-Deoxyadenosine + L-Methionine (R06268, EC 1.21.98.3). Catalysed by anaerobic magnesium-protoporphyrin IX monomethyl ester cyclase: RHPLAN_04470.
* Fe2+ => Fe3+. Oxygen + 4 Fe2+ + 4 H+ <=> 4 Fe3+ + 2 H2O (R00078, EC 1.16.3.1). Catalysed by bacterioferritin: RHPLAN_59990.
* Heme => Heme O. Heme + H2O + trans,trans-Farnesyl diphosphate <=> Heme O + Diphosphate (R07411, EC 2.5.1.141). Catalysed by heme o synthase: RHPLAN_63970.
* Heme O => Heme A. Heme O + H2O + 2 Acceptor <=> Heme A + 2 Reduced acceptor (R07412, EC 1.17.99.9). Catalysed by heme a synthase: RHPLAN_38270.
* Heme => Biliverdin-IX-delta + Fe2+. Heme + 3 Reduced acceptor + 3 Oxygen <=> Biliverdin-IX-delta + CO + Fe2+ + 3 Acceptor + 3 H2O (R11816, EC 1.14.99.58). Catalysed by heme oxygenase (biliverdin-IX-beta and delta-forming): RHPLAN_67580.
* Heme => Biliverdin-IX-beta + Fe2+. Heme + 3 Reduced acceptor + 3 Oxygen <=> Biliverdin-IX-beta + CO + Fe2+ + 3 Acceptor + 3 H2O (R11817, EC 1.14.99.58). Catalysed by heme oxygenase (biliverdin-IX-beta and delta-forming): RHPLAN_67580.
* Cob(I)alamin => Cobamide coenzyme. ATP + Cob(I)alamin <=> Triphosphate + Cobamide coenzyme (R01492, EC 2.5.1.17). Catalysed by cob(I)alamin adenosyltransferase: RHPLAN_11860; cob(I)alamin adenosyltransferase: RHPLAN_54990.
* Cobinamide => Adenosyl cobinamide. ATP + Cobinamide <=> Triphosphate + Adenosyl cobinamide (R07268, EC 2.5.1.17). Catalysed by cob(I)alamin adenosyltransferase: RHPLAN_11860; cob(I)alamin adenosyltransferase: RHPLAN_54990.

Modules complete in this genome
* Cobalamin biosynthesis, aerobic, uroporphyrinogen III => precorrin 2 => cobyrinate a,c-diamide (M00925)
